superpathway of fatty acid biosynthesis II (plant)

Organism: Sorghum bicolor
Source: SorghumBicolorCyc table of 20230103 (computationally predicted pathway/genome database)

Identifier: PWY-5156
Pathway class: Fatty Acid Biosynthesis
Sub-pathways: palmitate biosynthesis II (bacteria and plants); stearate biosynthesis II (bacteria and plants); oleate biosynthesis I (plants); fatty acid biosynthesis initiation I
Evidence in the reference record: computational

Summary (from the reference record of this pathway):
Fatty acid biosynthesis in plants mainly occurs in plastids, although mitochondria are also capable to synthesize fatty acids[PMID 14660674]. The active sites for fatty acid biosynthesis are photosynthetic leaf mesophyll cells, seeds, and oil-accumulating fruits. In plants, the initial condensation of an acetyl group and a malonyl group to give rise to acetoacetyl-ACP is carried out by the condensing enzyme isoform KAS III. The enzyme specifically uses the substrates acetyl-CoA and malonyl-ACP. There is no evidence for the existence, or physiological significance if exists, of a bacterial version of the initial condensation reaction, which utilizes acetyl-ACP and malonyl-ACP[PMID 12624762]. Acetoacetyl-ACP (a beta-ketoacyl-ACP) then enters the elongation cycle, composed of four reactions. One cycle extends the chain length of an acyl-ACP by two carbon units using malonyl-ACP as the carbon donor. The condensing enzyme isoforms KASI and KASII are responsible for elongation steps from C4 to C16, and from C16 to C18, respectively. Unlike their bacterial counterparts, plants KAS I and KAS II do not accept unsaturated acyl-ACP substrates. In most plants, the primary products of the fatty acid elongation cycle are 16:0-ACP and 18:0-ACP. The first double bond is then introduced to 18:0-ACP by delta9 18:0-ACP desaturase, which is ubiquitous to all plants. Additional double bonds are inserted to oleate and palmitate after they are incorporated into lipids (glycolipid desaturation, phospholipid desaturation). Plants also contain very long-chain fatty acids (chain length larger than 18). The additional chain elongation occurs via the very long chain fatty acid biosynthesis pathway (very long chain fatty acid biosynthesis I) located in the ER. Free fatty acids are released from acyl-ACPs and are exported out of plastids.

Reaction steps:
[fatty acid biosynthesis initiation I]
1. acetyl-CoA + a [carboxyl-carrier protein dimer]-N6-carboxybiotinyl-L-lysine => malonyl-CoA + a [biotin carboxyl-carrier-protein dimer]-N6-biotinyl-L-lysine (EC 2.1.3.15; RXN0-5055)
   no enzyme is linked to this step in the database
2. malonyl-CoA + a soluble [acyl-carrier protein] => coenzyme A + a malonyl-[acp] (EC 2.3.1.39; MALONYL-COA-ACP-TRANSACYL-RXN)
   enzyme: [acyl-carrier-protein] S-malonyltransferase, encoded by Sobic.001G403400
3. acetyl-CoA + a malonyl-[acp] + H+ => an acetoacetyl-[acp] + coenzyme A + CO2 (EC 2.3.1.180; 2.3.1.180-RXN)
   enzyme: β-ketoacyl-ACP synthase, encoded by Sobic.006G237000
[palmitate biosynthesis II (bacteria and plants)]
4. an acetoacetyl-[acp] + NADPH + H+ => a (3R)-3-hydroxybutanoyl-[acp] + NADP+ (EC 1.1.1.100; RXN-9514)
   enzyme: 3-oxoacyl-[acyl-carrier-protein] reductase, encoded by Sobic.006G043700, Sobic.007G209800, Sobic.004G152800, Sobic.004G178100, Sobic.008G087300
5. a (3R)-3-hydroxybutanoyl-[acp] => H2O + a (2E)-but-2-enoyl-[acp] (EC 4.2.1.59; 4.2.1.58-RXN)
   enzyme: 3-hydroxyacyl-[acyl-carrier-protein] dehydratase, encoded by Sobic.007G079600, Sobic.009G150900
6. a (2E)-but-2-enoyl-[acp] + NADH + H+ => a butanoyl-[acp] + NAD+ (EC 1.3.1.9; RXN-9657)
   enzyme: enoyl-[acyl-carrier-protein] reductase (NADH), encoded by Sobic.002G151000, Sobic.007G225200, Sobic.007G225300, Sobic.007G112100
7. a butanoyl-[acp] + a malonyl-[acp] + H+ => a 3-oxohexanoyl-[acp] + CO2 + a soluble [acyl-carrier protein] (EC 2.3.1.179, 2.3.1.41; RXN-9516)
   enzyme: beta-ketoacyl-[acyl-carrier-protein] synthase II, encoded by Sobic.002G401301, Sobic.004G080200, Sobic.010G073500
8. a 3-oxohexanoyl-[acp] + NADPH + H+ => a (3R)-3-hydroxyhexanoyl-[acp] + NADP+ (EC 1.1.1.100; RXN-9518)
   enzyme: 3-oxoacyl-[acyl-carrier-protein] reductase, encoded by Sobic.006G043700, Sobic.007G209800, Sobic.004G152800, Sobic.004G178100, Sobic.008G087300
9. a (3R)-3-hydroxyhexanoyl-[acp] => a (2E)-hex-2-enoyl-[acp] + H2O (EC 4.2.1.59; RXN-9520)
   enzyme: 3-hydroxyacyl-[acyl-carrier-protein] dehydratase, encoded by Sobic.007G079600, Sobic.009G150900
10. a (2E)-hex-2-enoyl-[acp] + NADH + H+ => a hexanoyl-[acp] + NAD+ (EC 1.3.1.9; RXN-9658)
   enzyme: enoyl-[acyl-carrier-protein] reductase (NADH), encoded by Sobic.002G151000, Sobic.007G225200, Sobic.007G225300, Sobic.007G112100
11. a hexanoyl-[acp] + a malonyl-[acp] + H+ => a 3-oxooctanoyl-[acp] + CO2 + a soluble [acyl-carrier protein] (EC 2.3.1.179, 2.3.1.41; RXN-9523)
   enzyme: beta-ketoacyl-[acyl-carrier-protein] synthase II, encoded by Sobic.002G401301, Sobic.004G080200, Sobic.010G073500
12. a 3-oxooctanoyl-[acp] + NADPH + H+ => a (3R)-3-hydroxyoctanoyl-[acp] + NADP+ (EC 1.1.1.100; RXN-9524)
   enzyme: 3-oxoacyl-[acyl-carrier-protein] reductase, encoded by Sobic.006G043700, Sobic.007G209800, Sobic.004G152800, Sobic.004G178100, Sobic.008G087300
13. a (3R)-3-hydroxyoctanoyl-[acp] => a (2E)-oct-2-enoyl-[acp] + H2O (EC 4.2.1.59; 4.2.1.59-RXN)
   enzyme: 3-hydroxyacyl-[acyl-carrier-protein] dehydratase, encoded by Sobic.007G079600, Sobic.009G150900
14. a (2E)-oct-2-enoyl-[acp] + NADH + H+ => an octanoyl-[acp] + NAD+ (EC 1.3.1.9; RXN-9659)
   enzyme: enoyl-[acyl-carrier-protein] reductase (NADH), encoded by Sobic.002G151000, Sobic.007G225200, Sobic.007G225300, Sobic.007G112100
15. an octanoyl-[acp] + a malonyl-[acp] + H+ => a 3-oxodecanoyl-[acp] + CO2 + a soluble [acyl-carrier protein] (EC 2.3.1.179, 2.3.1.41; RXN-9527)
   enzyme: beta-ketoacyl-[acyl-carrier-protein] synthase II, encoded by Sobic.002G401301, Sobic.004G080200, Sobic.010G073500
16. a 3-oxodecanoyl-[acp] + NADPH + H+ => a (3R)-3-hydroxydecanoyl-[acp] + NADP+ (EC 1.1.1.100; RXN-9528)
   enzyme: 3-oxoacyl-[acyl-carrier-protein] reductase, encoded by Sobic.006G043700, Sobic.007G209800, Sobic.004G152800, Sobic.004G178100, Sobic.008G087300
17. a (3R)-3-hydroxydecanoyl-[acp] => a (2E)-dec-2-enoyl-[acp] + H2O (EC 4.2.1.59; RXN-9655)
   enzyme: 3-hydroxyacyl-[acyl-carrier-protein] dehydratase, encoded by Sobic.007G079600, Sobic.009G150900
18. a (2E)-dec-2-enoyl-[acp] + NADH + H+ => a decanoyl-[acp] + NAD+ (EC 1.3.1.9; RXN-9660)
   enzyme: enoyl-[acyl-carrier-protein] reductase (NADH), encoded by Sobic.002G151000, Sobic.007G225200, Sobic.007G225300, Sobic.007G112100
19. a decanoyl-[acp] + a malonyl-[acp] + H+ => a 3-oxododecanoyl-[acp] + CO2 + a soluble [acyl-carrier protein] (EC 2.3.1.179, 2.3.1.41; RXN-9531)
   enzyme: beta-ketoacyl-[acyl-carrier-protein] synthase II, encoded by Sobic.002G401301, Sobic.004G080200, Sobic.010G073500
20. a 3-oxododecanoyl-[acp] + NADPH + H+ => a (3R)-3-hydroxydodecanoyl-[acp] + NADP+ (EC 1.1.1.100; RXN-9532)
   enzyme: 3-oxoacyl-[acyl-carrier-protein] reductase, encoded by Sobic.006G043700, Sobic.007G209800, Sobic.004G152800, Sobic.004G178100, Sobic.008G087300
21. a (3R)-3-hydroxydodecanoyl-[acp] => a (2E)-dodec-2-enoyl-[acp] + H2O (EC 4.2.1.59; RXN-9533)
   enzyme: 3-hydroxyacyl-[acyl-carrier-protein] dehydratase, encoded by Sobic.007G079600, Sobic.009G150900
22. a (2E)-dodec-2-enoyl-[acp] + NADH + H+ => a dodecanoyl-[acp] + NAD+ (EC 1.3.1.9; RXN-9661)
   enzyme: enoyl-[acyl-carrier-protein] reductase (NADH), encoded by Sobic.002G151000, Sobic.007G225200, Sobic.007G225300, Sobic.007G112100
23. a dodecanoyl-[acp] + a malonyl-[acp] + H+ => a 3-oxotetradecanoyl-[acp] + CO2 + a soluble [acyl-carrier protein] (EC 2.3.1.41, 2.3.1.179; RXN-9535)
   enzyme: beta-ketoacyl-[acyl-carrier-protein] synthase I, encoded by Sobic.002G401301, Sobic.004G080200, Sobic.010G073500
24. a 3-oxotetradecanoyl-[acp] + NADPH + H+ => a (3R)-3-hydroxytetradecanoyl-[acp] + NADP+ (EC 1.1.1.100; RXN-9536)
   enzyme: 3-oxoacyl-[acyl-carrier-protein] reductase, encoded by Sobic.006G043700, Sobic.007G209800, Sobic.004G152800, Sobic.004G178100, Sobic.008G087300
25. a (3R)-3-hydroxytetradecanoyl-[acp] => a (2E)-tetradec-2-enoyl-[acp] + H2O (EC 4.2.1.59; RXN-9537)
   enzyme: 3-hydroxyacyl-[acyl-carrier-protein] dehydratase, encoded by Sobic.007G079600, Sobic.009G150900
26. a (2E)-tetradec-2-enoyl-[acp] + NADH + H+ => a myristoyl-[acp] + NAD+ (EC 1.3.1.9; RXN-9662)
   enzyme: enoyl-[acyl-carrier-protein] reductase (NADH), encoded by Sobic.002G151000, Sobic.007G225200, Sobic.007G225300, Sobic.007G112100
27. a myristoyl-[acp] + a malonyl-[acp] + H+ => a 3-oxohexadecanoyl-[acp] + CO2 + a soluble [acyl-carrier protein] (EC 2.3.1.179, 2.3.1.41; RXN-9539)
   enzyme: beta-ketoacyl-[acyl-carrier-protein] synthase II, encoded by Sobic.002G401301, Sobic.004G080200, Sobic.010G073500
28. a 3-oxohexadecanoyl-[acp] + NADPH + H+ => a (3R)-3-hydroxyhexadecanoyl-[acp] + NADP+ (EC 1.1.1.100; RXN-9540)
   enzyme: 3-oxoacyl-[acyl-carrier-protein] reductase, encoded by Sobic.006G043700, Sobic.007G209800, Sobic.004G152800, Sobic.004G178100, Sobic.008G087300
29. a (3R)-3-hydroxyhexadecanoyl-[acp] => H2O + a (2E)-hexadec-2-enoyl-[acp] (EC 4.2.1.59; 4.2.1.61-RXN)
   enzyme: 3-hydroxyacyl-[acyl-carrier-protein] dehydratase, encoded by Sobic.007G079600, Sobic.009G150900
30. a (2E)-hexadec-2-enoyl-[acp] + NADH + H+ => a palmitoyl-[acp] + NAD+ (EC 1.3.1.9; RXN-9663)
   enzyme: enoyl-[acyl-carrier-protein] reductase (NADH), encoded by Sobic.002G151000, Sobic.007G225200, Sobic.007G225300, Sobic.007G112100
31. a palmitoyl-[acp] + H2O => palmitate + a soluble [acyl-carrier protein] + H+ (EC 3.1.2.14; RXN-9549)
   enzyme: oleoyl-[acyl-carrier-protein] hydrolase, encoded by Sobic.002G256900, Sobic.002G256800, Sobic.006G171900, Sobic.006G259300, Sobic.004G293900, Sobic.004G294000, Sobic.004G293800
   enzyme: palmitoyl-[acyl-carrier-protein] hydrolase, encoded by Sobic.008G029200, Sobic.003G337500
32. palmitate + coenzyme A + ATP => palmitoyl-CoA + diphosphate + AMP (EC 6.2.1.3; RXN-9623)
   enzyme: long-chain-fatty-acid--CoA ligase, encoded by Sobic.006G272600, Sobic.006G079500, Sobic.003G303900, Sobic.003G004900, Sobic.010G214900
   enzyme: palmitate-CoA ligase, encoded by Sobic.006G247200, Sobic.006G247300, Sobic.008G051300, Sobic.008G010800, Sobic.005G054900, Sobic.005G020300, Sobic.005G033100, Sobic.005G156100, Sobic.009G031400, Sobic.003G242000, Sobic.003G258200, Sobic.010G045500, Sobic.010G045400
33. a dodecanoyl-[acp] + H2O => a soluble [acyl-carrier protein] + laurate + H+ (EC 3.1.2.21; 3.1.2.21-RXN)
   enzyme: dodecanoyl-[acyl-carrier-protein] hydrolase, encoded by Sobic.002G256900, Sobic.002G256800, Sobic.006G171900, Sobic.006G259300, Sobic.004G293900, Sobic.004G294000, Sobic.004G293800, Sobic.008G029200, Sobic.003G337500
   follows step 22
34. laurate + coenzyme A + ATP => lauroyl-CoA + diphosphate + AMP (EC 6.2.1.2, 6.2.1.3; RXN-16393)
   enzyme: medium-chain acyl-CoA ligase, encoded by Sobic.001G397400, Sobic.001G397500
[stearate biosynthesis II (bacteria and plants)]
35. a palmitoyl-[acp] + malonyl-CoA + H+ => a 3-oxooctadecanoyl-[acp] + CO2 + coenzyme A (EC 2.3.1.41; RXN-9632)
   no enzyme is linked to this step in the database
36. a 3-oxooctadecanoyl-[acp] + NADPH + H+ => a (3R)-3-hydroxyoctadecanoyl-[acp] + NADP+ (EC 1.1.1.100; RXN-9633)
   enzyme: 3-oxoacyl-[acyl-carrier-protein] reductase, encoded by Sobic.006G043700, Sobic.007G209800, Sobic.004G152800, Sobic.004G178100, Sobic.008G087300
37. a (3R)-3-hydroxyoctadecanoyl-[acp] => a (2E)-octadec-2-enoyl-[acp] + H2O (EC 4.2.1.59; RXN-9634)
   enzyme: 3-hydroxyacyl-[acyl-carrier-protein] dehydratase, encoded by Sobic.007G079600, Sobic.009G150900
38. a (2E)-octadec-2-enoyl-[acp] + NADH + H+ => a stearoyl-[acp] + NAD+ (EC 1.3.1.9; RXN-9635)
   enzyme: enoyl-[acyl-carrier-protein] reductase (NADH), encoded by Sobic.002G151000, Sobic.007G225200, Sobic.007G225300, Sobic.007G112100
39. a stearoyl-[acp] + H2O => stearate + a soluble [acyl-carrier protein] + H+ (EC 3.1.2.14; RXN-9548)
   enzyme: oleoyl-[acyl-carrier-protein] hydrolase, encoded by Sobic.002G256900, Sobic.002G256800, Sobic.006G171900, Sobic.006G259300, Sobic.004G293900, Sobic.004G294000, Sobic.004G293800, Sobic.008G029200, Sobic.003G337500
40. stearate + coenzyme A + ATP => stearoyl-CoA + AMP + diphosphate (EC 6.2.1.3; RXN-16380)
   enzyme: long-chain-fatty-acid--CoA ligase, encoded by Sobic.006G272600, Sobic.006G247200, Sobic.006G247300, Sobic.006G079500, Sobic.008G051300, Sobic.008G010800, Sobic.005G054900, Sobic.005G020300, Sobic.005G033100, Sobic.005G156100, Sobic.009G031400, Sobic.003G242000, Sobic.003G303900, Sobic.003G004900, Sobic.003G258200, Sobic.010G045500, Sobic.010G045400, Sobic.010G214900
[oleate biosynthesis I (plants)]
41. a stearoyl-[acp] + 2 reduced ferredoxin [iron-sulfur] cluster + dioxygen + 2 H+ => an oleoyl-[acp] + 2 oxidized ferredoxin [iron-sulfur] cluster + 2 H2O (EC 1.14.19.2; RXN-7903)
   enzyme: stearoyl-[acyl-carrier-protein] 9-desaturase, encoded by Sobic.010G235300, Sobic.003G377100, Sobic.003G404000, Sobic.004G157550, Sobic.004G153300, Sobic.007G071600, Sobic.001G280700, Sobic.001G265300, Sobic.001G334501, Sobic.006G048700, Sobic.002G258500
42. an oleoyl-[acp] + H2O => a soluble [acyl-carrier protein] + oleate + H+ (EC 3.1.2.14; 3.1.2.14-RXN)
   enzyme: Oleoyl-[acyl-carrier-protein] hydrolase, encoded by Sobic.010G180400, Sobic.010G033300, Sobic.004G088100, Sobic.002G111500, Sobic.002G256900, Sobic.002G256800, Sobic.006G259300
   enzyme: oleoyl-[acyl-carrier-protein] hydrolase, encoded by Sobic.006G171900, Sobic.004G293900, Sobic.004G294000, Sobic.004G293800, Sobic.008G029200, Sobic.003G337500
43. oleate + coenzyme A + ATP => oleoyl-CoA + AMP + diphosphate (EC 6.2.1.3; RXN-9644)
   enzyme: long-chain-fatty-acid--CoA ligase, encoded by Sobic.006G272600, Sobic.006G079500, Sobic.003G303900, Sobic.003G004900, Sobic.010G214900
   enzyme: acyl-CoA synthetase, encoded by Sobic.006G247200, Sobic.006G247300, Sobic.008G051300, Sobic.008G010800, Sobic.005G054900, Sobic.005G020300, Sobic.005G033100, Sobic.005G156100, Sobic.009G031400, Sobic.003G242000, Sobic.003G258200, Sobic.010G045500, Sobic.010G045400

Genes (60): Sobic.001G403400, Sobic.006G237000, Sobic.006G043700, Sobic.007G209800, Sobic.004G152800, Sobic.004G178100, Sobic.008G087300, Sobic.007G079600, Sobic.009G150900, Sobic.002G151000, Sobic.007G225200, Sobic.007G225300, Sobic.007G112100, Sobic.002G401301, Sobic.004G080200, Sobic.010G073500, Sobic.002G256900, Sobic.002G256800, Sobic.006G171900, Sobic.006G259300, Sobic.004G293900, Sobic.004G294000, Sobic.004G293800, Sobic.008G029200, Sobic.003G337500, Sobic.006G272600, Sobic.006G247200, Sobic.006G247300, Sobic.006G079500, Sobic.008G051300, Sobic.008G010800, Sobic.005G054900, Sobic.005G020300, Sobic.005G033100, Sobic.005G156100, Sobic.009G031400, Sobic.003G242000, Sobic.003G303900, Sobic.003G004900, Sobic.003G258200, Sobic.010G045500, Sobic.010G045400, Sobic.010G214900, Sobic.001G397400, Sobic.001G397500, Sobic.010G235300, Sobic.003G377100, Sobic.003G404000, Sobic.004G157550, Sobic.004G153300, Sobic.007G071600, Sobic.001G280700, Sobic.001G265300, Sobic.001G334501, Sobic.006G048700, Sobic.002G258500, Sobic.010G180400, Sobic.010G033300, Sobic.004G088100, Sobic.002G111500
